δ-carotene biosynthesis

Organism: Zea mays B73
Source: MaizeGDB_E2P2_B73 E2P2 pathway table (computationally predicted pathway/genome database)

Identifier: PWY-5946
Pathway class: C40 Carotenoid Biosynthesis
Linked pathways: all-trans-lycopene -> trans-lycopene biosynthesis II (oxygenic phototrophs and green sulfur bacteria)
Evidence in the reference record: curator inference

Summary (from the reference record of this pathway):
General information: Carotenoids with cyclic ends are integral constituents of plants, algae and cyanobacteria photosynthetic reaction centers. Animals, including humans, cannot synthesize carotenoids, although they are an essential source of retinoids and vitamin A. These isoprenoids pigments are lipid-soluble and are involved in a variety of functions including: protection against photooxidative stress through energy-dissipation of excess light absorbed by the antenna pigments; light-harvest for photosynthesis; the prominent lutein, as well as zeaxanthin, are involved in the reduction of cataract and macular degeneration; others are exploited as coloring agents in flowers and fruits to attract pollinators (and in industry as food colorant) and agents of seed dispersal; finally they are precursors for the plant growth hormone abscisic acid and vitamin A (for a succinct review of the applications of carotenoids, see [PMID 15012246]). Carotenoids are C40 isoprenoids which consist of eight isoprene units and can be divided in two major groups: carotene and xanthophylls. Carotenes are linear or cyclized hydrocarbons such as lycopene, α-carotene and β-carotene. Xanthophylls are oxygenated derivatives (epoxy, keto or hydroxyl groups) of carotenes; for example: lutein, zeaxanthin. The carotenoid composition varies from species to species; the concentration and composition of xanthophylls are affected by light intensity and the accumulation of specific carotenoids in fruit and flower chromoplasts is a highly, developmentally regulated process [PMID 12232210, 8485401]. Important carotenoids variations are observed during fruit ripening (for review, see [PMID 10205893]). Higher plant chloroplasts typically accumulate lutein, β-carotene, violaxanthin and neoxanthin in the thylakoid membrane-bound photosystems [PMID 1885603]. β-Carotene is generally found in the reaction center where it plays a critical photoprotective role by quenching triplet chlorophyll and singlet oxygen, and can undergo rapid degradation during photooxidation. Adjacent to the reaction centers, in the core complex proteins, β-carotene and lutein can be found [PMID 1885603, 8444169]. Finally, the surrounding antenna complexes contain xanthophylls (lutein, violaxanthin and neoxanthin) [PMID 1885603, 8444169]. In the chromoplasts of ripening fruits and flower petals, and in the chloroplasts of senescing leaves, the carotenoids are found in membranes or in oil bodies or other structures within the stroma. This pathway: An important branch-point in the biosynthesis of carotenoids lies in the cyclization of the linear, pink all-trans-lycopene into carotenes with all-β-, all-ε- or mixed β and ε rings. The cyclization reactions are catalyzed by lycopene β- or ε-cyclases. These cyclases all share a conserved amino acid sequence signature and bind dinucleotides such as FAD and NADP [PMID 8837512], but otherwise share little resemblance. A single cyclization reaction by lycopene ε-cyclase results in the formation of δ-carotene. A second cyclization is performed by lycopene β-cyclase, generating α-carotene. A second cyclization by lycopene ε-cyclase is unlikely, as the ε-cyclase does not seem to be able to add a second ε ring to the monocyclic δ-carotene [PMID 8837512]. It has been postulated that the regulation of ε-cyclase, possibly through control of gene expression, determines xanthophylls composition in leaves and other plant tissues, since its products (δ-carotene) is destined to the α-carotene branch [PMID 10205893].

Reaction steps:
1. all-trans-lycopene => δ-carotene (EC 5.5.1.18; RXN1F-147)
   enzyme: lycopene epsilon-cyclase, encoded by Zm00001eb357090

Genes (1): Zm00001eb357090
